Organism: Oryza alta
Source: MapMan bin assignment (PLAZA 5.0)

Genes assigned to this bin (15):
GWHGAZTO000189 GWHGAZTO005839 GWHGAZTO009590 GWHGAZTO021821 GWHGAZTO031101 GWHGAZTO035246 GWHGAZTO035274 GWHGAZTO052639 GWHGAZTO061879 GWHGAZTO071787 GWHGAZTO075796 GWHGAZTO080780 GWHGAZTO084202 GWHGAZTO091959 GWHGAZTO099050

MapMan bin: Chromatin organisation > chromatin structure > DNA wrapping > histone (H4)
Identifier: 12.1.1.4
Parent bin: Chromatin organisation > chromatin structure > DNA wrapping
